AA53G00412 targets
Aethionema arabicum, PlantRegMap

Method: promoter motif matches that lie in conserved elements or pass the FunTFBS conservation filter

Targets with a functional binding site (FunTFBS) (173):
AA102G00033, AA102G00261, AA102G00263, AA102G00264, AA10G00072, AA10G00155, AA10G00185, AA10G00370, AA118G00064, AA118G00066, AA11G00015, AA124G00013, AA12G00209, AA13G00087, AA14G00031, AA14G00071, AA14G00103, AA15G00043, AA15G00044, AA15G00194, AA15G00195, AA164G00006, AA16G00084, AA17G00021, AA17G00044,
AA17G00051, AA18G00081, AA18G00099, AA18G00116, AA18G00119, AA198G00025, AA198G00026, AA19G00096, AA19G00261, AA211G00003, AA21G00047, AA21G00061, AA21G00214, AA21G00217, AA21G00335, AA228G00010, AA23G00104, AA24G00031, AA26G00296, AA26G00430, AA26G00514, AA26G00575, AA26G00621, AA26G00734, AA26G00758,
AA26G00771, AA26G00821, AA27G00024, AA29G00061, AA29G00077, AA29G00209, AA29G00213, AA29G00214, AA29G00249, AA2G00176, AA2G00205, AA30G00247, AA30G00255, AA30G00257, AA30G00358, AA31G00008, AA31G00128, AA31G00129, AA31G00131, AA31G00236, AA31G00254, AA31G00341, AA31G00356, AA31G00408, AA31G00503,
AA31G00517, AA31G00726, AA31G00796, AA31G00830, AA322G00003, AA32G00267, AA32G00272, AA32G00273, AA32G00451, AA32G00755, AA32G00756, AA32G01068, AA32G01069, AA32G01115, AA32G01116, AA32G01136, AA32G01137, AA32G01150, AA32G01198, AA32G01209, AA336G00006, AA33G00271, AA34G00020, AA35G00070, AA35G00071,
AA37G00091, AA37G00092, AA37G00134, AA37G00191, AA37G00192, AA39G00021, AA39G00165, AA39G00226, AA39G00448, AA39G00480, AA3G00060, AA40G00054, AA40G00154, AA40G00293, AA40G00431, AA40G00432, AA40G00598, AA41G00039, AA44G00009, AA44G00137, AA44G00422, AA44G00546, AA46G00097, AA46G00121, AA4G00103,
AA4G00115, AA4G00116, AA53G00272, AA53G00311, AA53G00494, AA53G00623, AA53G00887, AA53G00942, AA53G01180, AA53G01204, AA53G01328, AA54G00220, AA57G00045, AA57G00101, AA57G00102, AA57G00196, AA57G00491, AA5G00012, AA5G00013, AA5G00223, AA60G00099, AA60G00211, AA61G00061, AA61G00489, AA61G00561,
AA61G00575, AA62G00015, AA62G00018, AA62G00081, AA65G00105, AA6G00225, AA6G00349, AA70G00027, AA71G00021, AA78G00007, AA7G00031, AA7G00049, AA87G00386, AA89G00039, AA89G00052, AA8G00066, AA8G00215, AA8G00267, AA90G00064, AA93G00117, AA93G00192, AA93G00193, AA96G00122

Targets with a motif in a conserved element (256):
AA102G00046, AA102G00063, AA102G00123, AA102G00155, AA102G00228, AA108G00010, AA10G00284, AA10G00285, AA10G00353, AA10G00364, AA115G00003, AA117G00009, AA11G00037, AA123G00026, AA123G00066, AA12G00194, AA131G00005, AA139G00010, AA13G00071, AA1538G00001, AA156G00004, AA15G00138, AA15G00173, AA15G00209, AA15G00297,
AA16G00022, AA18G00054, AA18G00101, AA18G00102, AA18G00144, AA18G00145, AA18G00202, AA19G00202, AA19G00264, AA19G00265, AA19G00273, AA1G00088, AA20G00040, AA20G00071, AA21G00100, AA21G00255, AA21G00326, AA21G00437, AA21G00455, AA21G00532, AA21G00533, AA221G00010, AA224G00002, AA231G00013, AA25G00013,
AA25G00142, AA26G00074, AA26G00115, AA26G00229, AA26G00337, AA26G00387, AA26G00388, AA26G00389, AA26G00390, AA26G00476, AA26G00502, AA26G00603, AA26G00626, AA26G00720, AA26G00733, AA26G00757, AA26G00776, AA27G00140, AA27G00141, AA27G00142, AA27G00143, AA27G00203, AA27G00218, AA28G00002, AA29G00038,
AA29G00122, AA29G00188, AA29G00197, AA2G00004, AA2G00130, AA30G00020, AA30G00080, AA30G00103, AA30G00182, AA30G00187, AA30G00223, AA30G00231, AA30G00276, AA310G00004, AA3165G00003, AA31G00175, AA31G00259, AA31G00305, AA31G00364, AA31G00405, AA31G00473, AA31G00474, AA31G00497, AA31G00506, AA31G00534,
AA31G00694, AA31G00734, AA31G00764, AA32G00025, AA32G00193, AA32G00223, AA32G00230, AA32G00343, AA32G00419, AA32G00520, AA32G00684, AA32G00712, AA32G00740, AA32G00741, AA32G00835, AA32G00882, AA32G00987, AA32G01052, AA32G01053, AA32G01163, AA32G01225, AA336G00003, AA35G00009, AA35G00076, AA36G00011,
AA36G00019, AA37G00014, AA37G00052, AA37G00125, AA39G00032, AA39G00081, AA39G00214, AA39G00386, AA39G00524, AA39G00525, AA39G00550, AA39G00733, AA3G00065, AA3G00163, AA3G00166, AA3G00244, AA3G00277, AA40G00038, AA40G00141, AA40G00162, AA40G00357, AA40G00400, AA40G00415, AA40G00439, AA40G00496,
AA40G00535, AA40G00638, AA40G00656, AA43G00081, AA44G00030, AA44G00042, AA44G00255, AA44G00289, AA44G00565, AA44G00689, AA45G00012, AA46G00119, AA46G00192, AA499G00003, AA4G00001, AA4G00212, AA4G00220, AA4G00253, AA4G00306, AA4G00331, AA53G00263, AA53G00317, AA53G00433, AA53G00434, AA53G00516,
AA53G00568, AA53G00660, AA53G00697, AA53G00771, AA53G01054, AA53G01113, AA53G01154, AA53G01331, AA549G00002, AA54G00151, AA54G00174, AA54G00186, AA54G00187, AA54G00243, AA54G00339, AA54G00356, AA55G00063, AA56G00007, AA57G00003, AA57G00037, AA57G00162, AA57G00165, AA57G00228, AA593G00002, AA5G00066,
AA5G00130, AA5G00186, AA5G00187, AA5G00270, AA60G00059, AA60G00088, AA60G00226, AA61G00062, AA61G00160, AA61G00387, AA61G00449, AA61G00503, AA61G00645, AA61G00683, AA62G00013, AA636G00001, AA65G00026, AA65G00046, AA65G00143, AA65G00186, AA65G00192, AA65G00242, AA65G00251, AA65G00262, AA65G00290,
AA685G00001, AA69G00004, AA6G00277, AA711G00001, AA72G00012, AA72G00028, AA751G00004, AA77G00032, AA79G00014, AA7G00058, AA80G00014, AA81G00005, AA81G00011, AA87G00118, AA87G00166, AA87G00318, AA87G00388, AA8G00007, AA8G00017, AA8G00141, AA92G00003, AA93G00123, AA93G00124, AA93G00136, AA93G00205,
AA93G00250, AA96G00089, AA96G00147, AA96G00164, AA99G00003, AA99G00011
